L-threonine biosynthesis in Anaerolinea thermophila UNI-1

Class: Amino-acid biosynthesis. Proteins placed by automatic annotation (unreviewed entries).

Sub-pathway: L-threonine from L-aspartate
Step 1 of 5: aspartate kinase (EC 2.7.2.4). Genes: ANT_10770 (E8N3U7)
  L-aspartate + ATP = 4-phospho-L-aspartate + ADP [RHEA:23776]
Step 3 of 5: homoserine dehydrogenase (EC 1.1.1.3). Genes: hom (ANT_27540, E8N137)
  L-homoserine + NADP(+) = L-aspartate 4-semialdehyde + NADPH + H(+) [RHEA:15761]
Step 4 of 5: homoserine kinase (EC 2.7.1.39). Genes: thrB (ANT_04930, E8N0Y2)
  L-homoserine + ATP = O-phospho-L-homoserine + ADP + H(+) [RHEA:13985]
Step 5 of 5: threonine synthase (EC 4.2.3.1). Genes: thrC (ANT_04920, E8N0Y1), thrC (ANT_19900, E8N6F2)
  O-phospho-L-homoserine + H2O = L-threonine + phosphate [RHEA:10840]
